# Biosynthesis of various plant secondary metabolites - Halobacteroides halobius
KEGG pathway hhl00999
Organism: Halobacteroides halobius (Prokaryotes > Bacteria > Clostridia > Halobacteroides)
Genes are placed on KEGG's reference pathway by orthology. The organism may not use every step.
Only part of this genome's gene assignments is listed here.
Class: Metabolism > Biosynthesis of other secondary metabolites

[Reactions]
  L-Methionine => S-Adenosyl-L-methionine. Orthophosphate + Diphosphate + S-Adenosyl-L-methionine <=> ATP + L-Methionine + H2O (R00177, EC 2.5.1.6). Catalysed by S-adenosylmethionine synthetase: Halha_0869.
  cis-beta-D-Glucosyl-2-hydroxycinnamate => cis-2-Hydroxycinnamate. cis-beta-D-Glucosyl-2-hydroxycinnamate + H2O <=> cis-2-Hydroxycinnamate + D-Glucose (R04998, EC 3.2.1.21). Catalysed by beta-glucosidase: Halha_0267; beta-glucosidase: Halha_0257.
  3-Dehydroshikimate => 3,5-Dehydroshikimate. 3-Dehydroshikimate + NADP+ <=> 3,5-Dehydroshikimate + NADPH + H+ (R12885, EC 1.1.1.25). Catalysed by shikimate dehydrogenase: Halha_0515.
